# Penicillin and cephalosporin biosynthesis - Mycobacterium simiae
KEGG pathway msim00311
Organism: Mycobacterium simiae (Prokaryotes > Bacteria > Actinomycetota > Mycobacterium)
Derived from the reference map by orthology, which does not show that the pathway is active here.
Class: Metabolism > Biosynthesis of other secondary metabolites

Reactions
* Cephalosporin C => (7R)-7-(5-Carboxy-5-oxopentanoyl)aminocephalosporinate. Cephalosporin C + H2O + Oxygen <=> (7R)-7-(5-Carboxy-5-oxopentanoyl)aminocephalosporinate + Ammonia + Hydrogen peroxide (R07400, EC 1.4.3.3). Catalysed by D-amino-acid oxidase: aao_1 (MSIM_40750), aao_2 (MSIM_50640).
* Penicillin => Penicilloic acid. Penicillin + H2O <=> Penicilloic acid (R06363, EC 3.5.2.6). Catalysed by beta-lactamase class A: MSIM_05860.
